Transport, Inner Membrane in Dyella jiangningensis SBZ 3 12
Subsystem of EMBL GEMs Dyella jiangningensis SBZ 3 12, a genome-scale metabolic model of Dyella jiangningensis SBZ 3 12. It holds 147 reactions and 50 genes.
The model file names no subsystems; reactions are grouped by the subsystem or pathway that their identifiers have in BiGG, VMH, KEGG or MetaCyc, so a group may be only a fragment of its pathway.

1. 1,2 diacylglycerol transport via flipping (periplasm to cytoplasm, n-C14:0)
   1,2-Diacyl-sn-glycerol (ditetradecanoyl, n-C14:0) [periplasm] → 1,2-Diacyl-sn-glycerol (ditetradecanoyl, n-C14:0) [cytosol]

2. 1,2 diacylglycerol transport via flipping (periplasm to cytoplasm, n-C14:1)
   1,2-Diacyl-sn-glycerol (ditetradec-7-enoyl, n-C14:1) [periplasm] → 1,2-Diacyl-sn-glycerol (ditetradec-7-enoyl, n-C14:1) [cytosol]

3. 2-Acyl-sn-glycero-3-phosphoethanolamine (n-C12:0) transporter via facilitated diffusion (periplasm)
   2-Acyl-sn-glycero-3-phosphoethanolamine (n-C12:0) [periplasm] → 2-Acyl-sn-glycero-3-phosphoethanolamine (n-C12:0) [cytosol]

4. 2-Acyl-sn-glycero-3-phosphoethanolamine (n-C14:0) transporter via facilitated diffusion (periplasm)
   2-Acyl-sn-glycero-3-phosphoethanolamine (n-C14:0) [periplasm] → 2-Acyl-sn-glycero-3-phosphoethanolamine (n-C14:0) [cytosol]

5. 2-Acyl-sn-glycero-3-phosphoethanolamine (n-C14:1) transporter via facilitated diffusion (periplasm)
   2-Acyl-sn-glycero-3-phosphoethanolamine (n-C14:1) [periplasm] → 2-Acyl-sn-glycero-3-phosphoethanolamine (n-C14:1) [cytosol]

6. 2-Acyl-sn-glycero-3-phosphoethanolamine (n-C16:0) transporter via facilitated diffusion (periplasm)
   2-Acyl-sn-glycero-3-phosphoethanolamine (n-C16:0) [periplasm] → 2-Acyl-sn-glycero-3-phosphoethanolamine (n-C16:0) [cytosol]

7. 2-Acyl-sn-glycero-3-phosphoethanolamine (n-C16:1) transporter via facilitated diffusion (periplasm)
   2-Acyl-sn-glycero-3-phosphoethanolamine (n-C16:1) [periplasm] → 2-Acyl-sn-glycero-3-phosphoethanolamine (n-C16:1) [cytosol]

8. 2-Acyl-sn-glycero-3-phosphoethanolamine (n-C18:0) transporter via facilitated diffusion (periplasm)
   2-Acyl-sn-glycero-3-phosphoethanolamine (n-C18:0) [periplasm] → 2-Acyl-sn-glycero-3-phosphoethanolamine (n-C18:0) [cytosol]

9. 2-Acyl-sn-glycero-3-phosphoethanolamine (n-C18:1) transporter via facilitated diffusion (periplasm)
   2-Acyl-sn-glycero-3-phosphoethanolamine (n-C18:1) [periplasm] → 2-Acyl-sn-glycero-3-phosphoethanolamine (n-C18:1) [cytosol]

10. 2-Acyl-sn-glycero-3-phosphoglycerol (n-C12:0) transporter via facilitated diffusion (periplasm)
   2-Acyl-sn-glycero-3-phosphoglycerol (n-C12:0) [periplasm] → 2-Acyl-sn-glycero-3-phosphoglycerol (n-C12:0) [cytosol]

11. 2-Acyl-sn-glycero-3-phosphoglycerol (n-C14:0) transporter via facilitated diffusion (periplasm)
   2-Acyl-sn-glycero-3-phosphoglycerol (n-C14:0) [periplasm] → 2-Acyl-sn-glycero-3-phosphoglycerol (n-C14:0) [cytosol]

12. 2-Acyl-sn-glycero-3-phosphoglycerol (n-C14:1) transporter via facilitated diffusion (periplasm)
   2-Acyl-sn-glycero-3-phosphoglycerol (n-C14:1) [periplasm] → 2-Acyl-sn-glycero-3-phosphoglycerol (n-C14:1) [cytosol]

13. 2-Acyl-sn-glycero-3-phosphoglycerol (n-C16:0) transporter via facilitated diffusion (periplasm)
   2-Acyl-sn-glycero-3-phosphoglycerol (n-C16:0) [periplasm] → 2-Acyl-sn-glycero-3-phosphoglycerol (n-C16:0) [cytosol]

14. 2-Acyl-sn-glycero-3-phosphoglycerol (n-C16:1) transporter via facilitated diffusion (periplasm)
   2-Acyl-sn-glycero-3-phosphoglycerol (n-C16:1) [periplasm] → 2-Acyl-sn-glycero-3-phosphoglycerol (n-C16:1) [cytosol]

15. 2-Acyl-sn-glycero-3-phosphoglycerol (n-C18:0) transporter via facilitated diffusion (periplasm)
   2-Acyl-sn-glycero-3-phosphoglycerol (n-C18:0) [periplasm] → 2-Acyl-sn-glycero-3-phosphoglycerol (n-C18:0) [cytosol]

16. 2-Acyl-sn-glycero-3-phosphoglycerol (n-C18:1) transporter via facilitated diffusion (periplasm)
   2-Acyl-sn-glycero-3-phosphoglycerol (n-C18:1) [periplasm] → 2-Acyl-sn-glycero-3-phosphoglycerol (n-C18:1) [cytosol]

17. 2DHGLCNkt tpp
   H+ [periplasm] + 2-Dehydro-D-gluconate [periplasm] → H+ [cytosol] + 2-Dehydro-D-gluconate [cytosol]

18. 3,4DHBZ1t LPAREN pp RPAREN
   H+ [periplasm] + 3,4-Dihydroxybenzoate [periplasm] ⇌ H+ [cytosol] + 3,4-Dihydroxybenzoate [cytosol]

19. 3OXOADPt LPAREN pp RPAREN
   H+ [periplasm] + 3-Oxoadipate [periplasm] ⇌ H+ [cytosol] + 3-Oxoadipate [cytosol]
   Genes: WP_038622751.1

20. 4-hydroxybenzoaldehyde transport in via proton symport  (periplasm)
   H+ [periplasm] + 4-Hydroxybenzaldehyde [periplasm] → H+ [cytosol] + 4-Hydroxybenzaldehyde [cytosol]

21. 4 hydroxyphenylacetate transport in via proton symport periplasm
   H+ [periplasm] + 4-Hydroxyphenylacetate [periplasm] → H+ [cytosol] + 4-Hydroxyphenylacetate [cytosol]
   Genes: WP_038622555.1

22. 4-hydroxy-L-threonine transport
   H+ [periplasm] + 4-Hydroxy-L-threonine [periplasm] ⇌ 4-Hydroxy-L-threonine [cytosol] + H+ [cytosol]

23. Na+/Acetate symport (periplasm)
   Acetate [periplasm] + Sodium [periplasm] ⇌ Acetate [cytosol] + Sodium [cytosol]

24. Adenosine transport in via proton symport (periplasm)
   Adenosine [periplasm] + H+ [periplasm] ⇌ Adenosine [cytosol] + H+ [cytosol]
   Genes: WP_081804234.1

25. D-alanyl-D-alanine (DalaDala) transport via ABC system (periplasm)
   ATP [cytosol] + H2O [cytosol] + D-Alanyl-D-alanine [periplasm] → ADP [cytosol] + D-Alanyl-D-alanine [cytosol] + H+ [cytosol] + Phosphate [cytosol]

26. L-alanine transport in via proton symport (periplasm)
   L-Alanine [periplasm] + H+ [periplasm] → L-Alanine [cytosol] + H+ [cytosol]
   Genes: WP_038617554.1

27. L-arabinose transport via proton antiport (periplasm)
   L-Arabinose [cytosol] + H+ [periplasm] → H+ [cytosol] + L-Arabinose [periplasm]
   Genes: WP_081804466.1

28. Arsenite transporter via sodium antiport (periplasm)
   Arsenite [cytosol] + Sodium [periplasm] → Sodium [cytosol] + Arsenite [periplasm]
   Genes: WP_051595504.1

29. L-aspartate transport in via proton symport (periplasm)
   L-Aspartate [periplasm] + H+ [periplasm] → L-Aspartate [cytosol] + H+ [cytosol]
   Genes: WP_038623349.1

30. Beta-alanine transport in via proton symport (periplasm)
   Beta-Alanine [periplasm] + H+ [periplasm] → Beta-Alanine [cytosol] + H+ [cytosol]
   Genes: WP_038617554.1

31. Butyrate transport via proton symport, reversible (periplasm)
   Butyrate (n-C4:0) [periplasm] + H+ [periplasm] ⇌ Butyrate (n-C4:0) [cytosol] + H+ [cytosol]
   Genes: WP_038623438.1

32. L-Cysteinylglycine (Cys-Gly) transport via ABC system (periplasm)
   ATP [cytosol] + H2O [cytosol] + Cys-Gly [periplasm] → ADP [cytosol] + Cys-Gly [cytosol] + H+ [cytosol] + Phosphate [cytosol]

33. CO2 transporter via diffusion (periplasm)
   CO2 [periplasm] ⇌ CO2 [cytosol]
   Genes: none (spontaneous)

34. L-carnitine transport via ABC system (periplasm)
   ATP [cytosol] + H2O [cytosol] + L-Carnitine [periplasm] → ADP [cytosol] + L-Carnitine [cytosol] + H+ [cytosol] + Phosphate [cytosol]

35. L-carnitine outward transport (H+ antiport)
   L-Carnitine [periplasm] + H+ [periplasm] ⇌ L-Carnitine [cytosol] + H+ [cytosol]
   Genes: WP_038617518.1 or WP_038622751.1

36. D-carnitine transport via ABC system (periplasm)
   ATP [cytosol] + H2O [cytosol] + D-Carnitine [periplasm] → ADP [cytosol] + D-Carnitine [cytosol] + H+ [cytosol] + Phosphate [cytosol]

37. D-carnitine outward transport (H+ antiport)
   D-Carnitine [periplasm] + H+ [periplasm] ⇌ D-Carnitine [cytosol] + H+ [cytosol]
   Genes: WP_038617518.1 or WP_038622751.1

38. Chromate transport via ABC system (periplasm)
   ATP [cytosol] + H2O [cytosol] + Chromate [periplasm] → ADP [cytosol] + H+ [cytosol] + Phosphate [cytosol] + Chromate [cytosol]
   Genes: WP_038619134.1 and WP_038619137.1 and WP_038619147.1 and WP_051595408.1

39. Crotonobetaine transport via ABC system (periplasm)
   ATP [cytosol] + H2O [cytosol] + Crotonobetaine [periplasm] → ADP [cytosol] + Crotonobetaine [cytosol] + H+ [cytosol] + Phosphate [cytosol]

40. Cronobetaine outward transport (H+ antiport)
   Crotonobetaine [periplasm] + H+ [periplasm] ⇌ Crotonobetaine [cytosol] + H+ [cytosol]
   Genes: WP_038617518.1 or WP_038622751.1

41. Cytidine transport in via proton symport (periplasm)
   Cytidine [periplasm] + H+ [periplasm] ⇌ Cytidine [cytosol] + H+ [cytosol]
   Genes: WP_081804234.1

42. Deoxyadenosine transport in via proton symport (periplasm)
   Deoxyadenosine [periplasm] + H+ [periplasm] → Deoxyadenosine [cytosol] + H+ [cytosol]
   Genes: WP_081804234.1

43. D-alanine transport in via proton symport (periplasm)
   D-Alanine [periplasm] + H+ [periplasm] → D-Alanine [cytosol] + H+ [cytosol]
   Genes: WP_038617554.1

44. D-arabinose transport via proton antiport (periplasm)
   H+ [periplasm] + D Arabinose [cytosol] → H+ [cytosol] + D Arabinose [periplasm]
   Genes: WP_038617879.1 or WP_081804466.1

45. Deoxycytidine transport in via proton symport (periplasm)
   Deoxycytidine [periplasm] + H+ [periplasm] → Deoxycytidine [cytosol] + H+ [cytosol]
   Genes: WP_081804234.1

46. Deoxyguanosine transport in via proton symport (periplasm)
   Deoxyguanosine [periplasm] + H+ [periplasm] → Deoxyguanosine [cytosol] + H+ [cytosol]
   Genes: WP_081804234.1

47. Deoxyinosine transport in via proton symport (periplasm)
   Deoxyinosine [periplasm] + H+ [periplasm] → Deoxyinosine [cytosol] + H+ [cytosol]
   Genes: WP_081804234.1

48. D-serine transport in via proton symport (periplasm)
   H+ [periplasm] + D-Serine [periplasm] → H+ [cytosol] + D-Serine [cytosol]
   Genes: WP_038617554.1

49. Deoxyuridine transport in via proton symport (periplasm)
   Deoxyuridine [periplasm] + H+ [periplasm] → Deoxyuridine [cytosol] + H+ [cytosol]
   Genes: WP_081804234.1

50. Ethanol reversible transport via diffusion (periplasm)
   Ethanol [periplasm] ⇌ Ethanol [cytosol]
   Genes: none (spontaneous)

51. Fatty-acid--CoA ligase (isobutanoate transport via vectoral Co-A coupling)
   ATP [cytosol] + CoA [cytosol] + H+ [periplasm] + Isobutyrate [periplasm] → AMP [cytosol] + H+ [cytosol] + Diphosphate [cytosol] + Isobutyryl-CoA [cytosol]

52. Iron (II) transport via ABC system (GTP) (periplasm)
   GTP [cytosol] + H2O [cytosol] + Fe2+ [periplasm] → Fe2+ [cytosol] + GDP [cytosol] + H+ [cytosol] + Phosphate [cytosol]
   Genes: WP_038620484.1

53. Iron (III) transport via ABC system (GTP) (periplasm)
   GTP [cytosol] + H2O [cytosol] + Fe3+ [periplasm] → Fe3+ [cytosol] + GDP [cytosol] + H+ [cytosol] + Phosphate [cytosol]
   Genes: WP_038620484.1

54. Enterochelin transport (secretion)
   Enterochelin [cytosol] + H+ [periplasm] → H+ [cytosol] + Enterochelin [periplasm]
   Genes: WP_038621661.1

55. D-fructuronate transport via proton symport, reversible (periplasm)
   D-Fructuronate [periplasm] + H+ [periplasm] ⇌ D-Fructuronate [cytosol] + H+ [cytosol]

56. L-fucose transport via proton symport (periplasm)
   L-Fucose [periplasm] + H+ [periplasm] ⇌ L-Fucose [cytosol] + H+ [cytosol]
   Genes: WP_038618106.1

57. Sn-glycerol-3-phosphoethanolamine transport via ABC system (periplasm)
   ATP [cytosol] + H2O [cytosol] + Sn-Glycero-3-phosphoethanolamine [periplasm] → ADP [cytosol] + Sn-Glycero-3-phosphoethanolamine [cytosol] + H+ [cytosol] + Phosphate [cytosol]

58. D-galactose transport in via proton symport (periplasm)
   D-Galactose [periplasm] + H+ [periplasm] → D-Galactose [cytosol] + H+ [cytosol]
   Genes: WP_051595622.1

59. D-galacturonate transport via proton symport, reversible (periplasm)
   D-Galacturonate [periplasm] + H+ [periplasm] ⇌ D-Galacturonate [cytosol] + H+ [cytosol]
   Genes: WP_038617817.1 or WP_051595586.1

60. D-gluconate transport via proton symport, reversible (periplasm)
   D-Gluconate [periplasm] + H+ [periplasm] ⇌ D-Gluconate [cytosol] + H+ [cytosol]

61. D-glucose transport in via proton symport (periplasm)
   D-Glucose [periplasm] + H+ [periplasm] → D-Glucose [cytosol] + H+ [cytosol]
   Genes: WP_038623089.1 or WP_051595622.1

62. D-glucuronate transport via proton symport, reversible (periplasm)
   D-Glucuronate [periplasm] + H+ [periplasm] ⇌ D-Glucuronate [cytosol] + H+ [cytosol]
   Genes: WP_038617817.1 or WP_051595586.1

63. L-glutamate transport via proton symport, reversible (periplasm)
   L-Glutamate [periplasm] + H+ [periplasm] ⇌ L-Glutamate [cytosol] + H+ [cytosol]
   Genes: WP_038623349.1

64. Na+/glutamate symport (periplasm)
   L-Glutamate [periplasm] + Sodium [periplasm] → L-Glutamate [cytosol] + Sodium [cytosol]
   Genes: WP_051595711.1

65. Sn-Glycerol 3-phosphate transport via ABC system (periplasm), EC 3.6.3.20
   ATP [cytosol] + H2O [cytosol] + Glycerol 3-phosphate [periplasm] → ADP [cytosol] + Glycerol 3-phosphate [cytosol] + H+ [cytosol] + Phosphate [cytosol]

66. Glycerol transport via channel (periplasm)
   Glycerol [cytosol] ⇌ Glycerol [periplasm]
   Genes: none (spontaneous)

67. Glycine transport in via proton symport (periplasm)
   Glycine [periplasm] + H+ [periplasm] → Glycine [cytosol] + H+ [cytosol]
   Genes: WP_038617554.1

68. Guanosine transport in via proton symport (periplasm)
   Guanosine [periplasm] + H+ [periplasm] → Guanosine [cytosol] + H+ [cytosol]
   Genes: WP_081804234.1

69. Glutathione export via ABC system (cytoplasm to periplasm)
   ATP [cytosol] + Reduced glutathione [cytosol] + H2O [cytosol] → ADP [cytosol] + H+ [cytosol] + Phosphate [cytosol] + Reduced glutathione [periplasm]
   Genes: WP_038621416.1 and WP_081804417.1

70. Guanine transport via diffusion (periplasm)
   Guanine [periplasm] ⇌ Guanine [cytosol]

71. H2O transport via diffusion (periplasm)
   H2O [periplasm] ⇌ H2O [cytosol]
   Genes: WP_038623814.1 (can also be spontaneous)

72. Hydrogen transport diffusion (periplasm)
   H2 [periplasm] ⇌ H2 [cytosol]
   Genes: none (spontaneous)

73. Hexanoate transport via proton symport, reversible (periplasm)
   H+ [periplasm] + Hexanoate (n-C6:0) [periplasm] ⇌ H+ [cytosol] + Hexanoate (n-C6:0) [cytosol]
   Genes: WP_038623438.1

74. L-homoserineserine efflux via proton symport
   L-Homoserine [cytosol] + H+ [periplasm] → H+ [cytosol] + L-Homoserine [periplasm]
   Genes: WP_038618644.1 or WP_038622007.1

75. Hypoxanthine transport (periplasm)
   Hypoxanthine [periplasm] ⇌ Hypoxanthine [cytosol]

76. L-isoleucine reversible transport via proton symport (periplasm)
   H+ [periplasm] + L-Isoleucine [periplasm] ⇌ H+ [cytosol] + L-Isoleucine [cytosol]

77. Inosine transport in via proton symport (periplasm)
   H+ [periplasm] + Inosine [periplasm] ⇌ H+ [cytosol] + Inosine [cytosol]
   Genes: WP_081804234.1

78. KDO(2)-lipid IV A transport via ABC system (periplasm)
   ATP [cytosol] + H2O [cytosol] + KDO(2)-lipid IV(A) [cytosol] → ADP [cytosol] + H+ [cytosol] + Phosphate [cytosol] + KDO(2)-lipid IV(A) [periplasm]
   Genes: WP_038618834.1 or WP_051595232.1

79. L-alanyl-D-glutamate transport in via proton symport (periplasm)
   L-alanine-D-glutamate [periplasm] + H+ [periplasm] → L-alanine-D-glutamate [cytosol] + H+ [cytosol]
   Genes: WP_038615049.1 or WP_038615322.1 or WP_038615631.1

80. L-alanyl-L-glutamate transport in via proton symport (periplasm)
   L-alanine-L-glutamate [periplasm] + H+ [periplasm] → L-alanine-L-glutamate [cytosol] + H+ [cytosol]
   Genes: WP_038615049.1 or WP_038615322.1 or WP_038615631.1

81. Lactose transport via proton aniport (periplasm)
   Lactose [cytosol] + H+ [periplasm] → H+ [cytosol] + Lactose [periplasm]
   Genes: WP_081804466.1

82. L-lysine transport out via proton antiport (cytoplasm to periplasm)
   L-Lysine [cytosol] + H+ [periplasm] → H+ [cytosol] + L-Lysine [periplasm]
   Genes: WP_038621046.1 or WP_051595770.1

83. Methanol reversible transport via diffusion (periplasm)
   Methanol [periplasm] ⇌ Methanol [cytosol]
   Genes: none (spontaneous)

84. Manganese (Mn+2) transport in via proton symport (periplasm)
   H+ [periplasm] + Mn2+ [periplasm] → H+ [cytosol] + Mn2+ [cytosol]
   Genes: WP_081804339.1

85. Nitrate transport in via proton symport (periplasm)
   H+ [periplasm] + Nitrate [periplasm] → H+ [cytosol] + Nitrate [cytosol]
   Genes: WP_038616592.1

86. Oxaloacetate transport via proton symport 2 H  periplasm
   2 H+ [periplasm] + Oxaloacetate [periplasm] → 2 H+ [cytosol] + Oxaloacetate [cytosol]
   Genes: WP_038622007.1

87. Phosphatidate transport via ABC system (n-C12:0, periplasm)
   ATP [cytosol] + H2O [cytosol] + 1,2-didodecanoyl-sn-glycerol 3-phosphate [cytosol] → ADP [cytosol] + H+ [cytosol] + Phosphate [cytosol] + 1,2-didodecanoyl-sn-glycerol 3-phosphate [periplasm]
   Genes: WP_038618834.1 or WP_051595232.1

88. Phosphatidate transport via ABC system (n-C14:0, periplasm)
   ATP [cytosol] + H2O [cytosol] + 1,2-ditetradecanoyl-sn-glycerol 3-phosphate [cytosol] → ADP [cytosol] + H+ [cytosol] + Phosphate [cytosol] + 1,2-ditetradecanoyl-sn-glycerol 3-phosphate [periplasm]
   Genes: WP_038618834.1 or WP_051595232.1

89. Phosphatidate transport via ABC system (n-C14:1, periplasm)
   ATP [cytosol] + H2O [cytosol] + 1,2-ditetradec-7-enoyl-sn-glycerol 3-phosphate [cytosol] → ADP [cytosol] + H+ [cytosol] + Phosphate [cytosol] + 1,2-ditetradec-7-enoyl-sn-glycerol 3-phosphate [periplasm]
   Genes: WP_038618834.1 or WP_051595232.1

90. Phosphatidate transport via ABC system (n-C16:0, periplasm)
   ATP [cytosol] + H2O [cytosol] + 1,2-dihexadecanoyl-sn-glycerol 3-phosphate [cytosol] → ADP [cytosol] + H+ [cytosol] + Phosphate [cytosol] + 1,2-dihexadecanoyl-sn-glycerol 3-phosphate [periplasm]
   Genes: WP_038618834.1 or WP_051595232.1

91. Phosphatidate transport via ABC system (n-C16:1, periplasm)
   ATP [cytosol] + H2O [cytosol] + 1,2-dihexadec-9-enoyl-sn-glycerol 3-phosphate [cytosol] → ADP [cytosol] + H+ [cytosol] + Phosphate [cytosol] + 1,2-dihexadec-9-enoyl-sn-glycerol 3-phosphate [periplasm]
   Genes: WP_038618834.1 or WP_051595232.1

92. Phosphatidate transport via ABC system (n-C18:0, periplasm)
   ATP [cytosol] + H2O [cytosol] + 1,2-dioctadecanoyl-sn-glycerol 3-phosphate [cytosol] → ADP [cytosol] + H+ [cytosol] + Phosphate [cytosol] + 1,2-dioctadecanoyl-sn-glycerol 3-phosphate [periplasm]
   Genes: WP_038618834.1 or WP_051595232.1

93. Phosphatidate transport via ABC system (n-C18:1, periplasm)
   ATP [cytosol] + H2O [cytosol] + 1,2-dioctadec-11-enoyl-sn-glycerol 3-phosphate [cytosol] → ADP [cytosol] + H+ [cytosol] + Phosphate [cytosol] + 1,2-dioctadec-11-enoyl-sn-glycerol 3-phosphate [periplasm]
   Genes: WP_038618834.1 or WP_051595232.1

94. Phenylacetic acid transport via sodium symport MSF
   Sodium [periplasm] + Phenylacetic acid [periplasm] ⇌ Sodium [cytosol] + Phenylacetic acid [cytosol]

95. Phosphatidylethanolamine transport via ABC system (n-C12:0, periplasm)
   ATP [cytosol] + H2O [cytosol] + Phosphatidylethanolamine (didodecanoyl, n-C12:0) [cytosol] → ADP [cytosol] + H+ [cytosol] + Phosphate [cytosol] + Phosphatidylethanolamine (didodecanoyl, n-C12:0) [periplasm]
   Genes: WP_038615341.1 or WP_038618834.1 or WP_051595232.1

96. Phosphatidylethanolamine transport via ABC system (n-C14:0, periplasm)
   ATP [cytosol] + H2O [cytosol] + Phosphatidylethanolamine (ditetradecanoyl, n-C14:0) [cytosol] → ADP [cytosol] + H+ [cytosol] + Phosphate [cytosol] + Phosphatidylethanolamine (ditetradecanoyl, n-C14:0) [periplasm]
   Genes: WP_038618834.1 or WP_051595232.1

97. Phosphatidylethanolamine transport via ABC system (n-C14:1, periplasm)
   ATP [cytosol] + H2O [cytosol] + Phosphatidylethanolamine (ditetradec-7-enoyl, n-C14:1) [cytosol] → ADP [cytosol] + H+ [cytosol] + Phosphate [cytosol] + Phosphatidylethanolamine (ditetradec-7-enoyl, n-C14:1) [periplasm]
   Genes: WP_038618834.1 or WP_051595232.1

98. Phosphatidylethanolamine transport via ABC system (n-C16:0, periplasm)
   ATP [cytosol] + H2O [cytosol] + Phosphatidylethanolamine (dihexadecanoyl, n-C16:0) [cytosol] → ADP [cytosol] + H+ [cytosol] + Phosphate [cytosol] + Phosphatidylethanolamine (dihexadecanoyl, n-C16:0) [periplasm]
   Genes: WP_038615341.1 or WP_038618834.1 or WP_051595232.1

99. Phosphatidylethanolamine transport via ABC system (n-C16:1, periplasm)
   ATP [cytosol] + H2O [cytosol] + Phosphatidylethanolamine (dihexadec-9enoyl, n-C16:1) [cytosol] → ADP [cytosol] + H+ [cytosol] + Phosphate [cytosol] + Phosphatidylethanolamine (dihexadec-9enoyl, n-C16:1) [periplasm]
   Genes: WP_038615341.1 or WP_038618834.1 or WP_051595232.1

100. Phosphatidylethanolamine transport via ABC system (n-C18:0, periplasm)
   ATP [cytosol] + H2O [cytosol] + Phosphatidylethanolamine (dioctadecanoyl, n-C18:0) [cytosol] → ADP [cytosol] + H+ [cytosol] + Phosphate [cytosol] + Phosphatidylethanolamine (dioctadecanoyl, n-C18:0) [periplasm]
   Genes: WP_038615341.1 or WP_038618834.1 or WP_051595232.1

101. Phosphatidylethanolamine transport via ABC system (n-C18:1, periplasm)
   ATP [cytosol] + H2O [cytosol] + Phosphatidylethanolamine (dioctadec-11-enoyl, n-C18:1) [cytosol] → ADP [cytosol] + H+ [cytosol] + Phosphate [cytosol] + Phosphatidylethanolamine (dioctadec-11-enoyl, n-C18:1) [periplasm]
   Genes: WP_038615341.1 or WP_038618834.1 or WP_051595232.1

102. Phosphatidylglycerol transport via ABC system (n-C12:0, periplasm)
   ATP [cytosol] + H2O [cytosol] + Phosphatidylglycerol (didodecanoyl, n-C12:0) [cytosol] → ADP [cytosol] + H+ [cytosol] + Phosphate [cytosol] + Phosphatidylglycerol (didodecanoyl, n-C12:0) [periplasm]
   Genes: WP_038618834.1 or WP_051595232.1

103. Phosphatidylglycerol transport via ABC system (n-C14:0, periplasm)
   ATP [cytosol] + H2O [cytosol] + Phosphatidylglycerol (ditetradecanoyl, n-C14:0) [cytosol] → ADP [cytosol] + H+ [cytosol] + Phosphate [cytosol] + Phosphatidylglycerol (ditetradecanoyl, n-C14:0) [periplasm]
   Genes: WP_038618834.1 or WP_051595232.1

104. Phosphatidylglycerol transport via ABC system (n-C14:1, periplasm)
   ATP [cytosol] + H2O [cytosol] + Phosphatidylglycerol (ditetradec-7-enoyl, n-C14:1) [cytosol] → ADP [cytosol] + H+ [cytosol] + Phosphate [cytosol] + Phosphatidylglycerol (ditetradec-7-enoyl, n-C14:1) [periplasm]
   Genes: WP_038618834.1 or WP_051595232.1

105. Phosphatidylglycerol transport via ABC system (n-C16:0, periplasm)
   ATP [cytosol] + H2O [cytosol] + Phosphatidylglycerol (dihexadecanoyl, n-C16:0) [cytosol] → ADP [cytosol] + H+ [cytosol] + Phosphate [cytosol] + Phosphatidylglycerol (dihexadecanoyl, n-C16:0) [periplasm]
   Genes: WP_038618834.1 or WP_051595232.1

106. Phosphatidylglycerol transport via ABC system (n-C16:1, periplasm)
   ATP [cytosol] + H2O [cytosol] + Phosphatidylglycerol (dihexadec-9-enoyl, n-C16:1) [cytosol] → ADP [cytosol] + H+ [cytosol] + Phosphate [cytosol] + Phosphatidylglycerol (dihexadec-9-enoyl, n-C16:1) [periplasm]
   Genes: WP_038618834.1 or WP_051595232.1

107. Phosphatidylglycerol transport via ABC system (n-C18:0, periplasm)
   ATP [cytosol] + H2O [cytosol] + Phosphatidylglycerol (dioctadecanoyl, n-C18:0) [cytosol] → ADP [cytosol] + H+ [cytosol] + Phosphate [cytosol] + Phosphatidylglycerol (dioctadecanoyl, n-C18:0) [periplasm]
   Genes: WP_038618834.1 or WP_051595232.1

108. Phosphatidylglycerol transport via ABC system (n-C18:1, periplasm)
   ATP [cytosol] + H2O [cytosol] + Phosphatidylglycerol (dioctadec-11-enoyl, n-C18:1) [cytosol] → ADP [cytosol] + H+ [cytosol] + Phosphate [cytosol] + Phosphatidylglycerol (dioctadec-11-enoyl, n-C18:1) [periplasm]
   Genes: WP_038618834.1 or WP_051595232.1

109. Phosphatidylglycerophosphate transport via ABC system (n-C12:0, periplasm)
   ATP [cytosol] + H2O [cytosol] + Phosphatidylglycerophosphate (didodecanoyl, n-C12:0) [cytosol] → ADP [cytosol] + H+ [cytosol] + Phosphate [cytosol] + Phosphatidylglycerophosphate (didodecanoyl, n-C12:0) [periplasm]
   Genes: WP_038615341.1 or WP_038618834.1 or WP_051595232.1

110. Phosphatidylglycerophosphate transport via ABC system (n-C14:0, periplasm)
   ATP [cytosol] + H2O [cytosol] + Phosphatidylglycerophosphate (ditetradecanoyl, n-C14:0) [cytosol] → ADP [cytosol] + H+ [cytosol] + Phosphate [cytosol] + Phosphatidylglycerophosphate (ditetradecanoyl, n-C14:0) [periplasm]
   Genes: WP_038618834.1 or WP_051595232.1

111. Phosphatidylglycerophosphate transport via ABC system (n-C14:1, periplasm)
   ATP [cytosol] + H2O [cytosol] + Phosphatidylglycerophosphate (ditetradec-7-enoyl, n-C14:1) [cytosol] → ADP [cytosol] + H+ [cytosol] + Phosphate [cytosol] + Phosphatidylglycerophosphate (ditetradec-7-enoyl, n-C14:1) [periplasm]
   Genes: WP_038618834.1 or WP_051595232.1

112. Phosphatidylglycerophosphate transport via ABC system (n-C16:0, periplasm)
   ATP [cytosol] + H2O [cytosol] + Phosphatidylglycerophosphate (dihexadecanoyl, n-C16:0) [cytosol] → ADP [cytosol] + H+ [cytosol] + Phosphate [cytosol] + Phosphatidylglycerophosphate (dihexadecanoyl, n-C16:0) [periplasm]
   Genes: WP_038615341.1 or WP_038618834.1 or WP_051595232.1

113. Phosphatidylglycerophosphate transport via ABC system (n-C16:1, periplasm)
   ATP [cytosol] + H2O [cytosol] + Phosphatidylglycerophosphate (dihexadec-9-enoyl, n-C16:1) [cytosol] → ADP [cytosol] + H+ [cytosol] + Phosphate [cytosol] + Phosphatidylglycerophosphate (dihexadec-9-enoyl, n-C16:1) [periplasm]
   Genes: WP_038615341.1 or WP_038618834.1 or WP_051595232.1

114. Phosphatidylglycerophosphate transport via ABC system (n-C18:0, periplasm)
   ATP [cytosol] + H2O [cytosol] + Phosphatidylglycerophosphate (dioctadecanoyl, n-C18:0) [cytosol] → ADP [cytosol] + H+ [cytosol] + Phosphate [cytosol] + Phosphatidylglycerophosphate (dioctadecanoyl, n-C18:0) [periplasm]
   Genes: WP_038615341.1 or WP_038618834.1 or WP_051595232.1

115. Phosphatidylglycerophosphate transport via ABC system (n-C18:1, periplasm)
   ATP [cytosol] + H2O [cytosol] + Phosphatidylglycerophosphate (dioctadec-11-enoyl, n-C18:1) [cytosol] → ADP [cytosol] + H+ [cytosol] + Phosphate [cytosol] + Phosphatidylglycerophosphate (dioctadec-11-enoyl, n-C18:1) [periplasm]
   Genes: WP_038615341.1 or WP_038618834.1 or WP_051595232.1

116. L-phenylalanine reversible transport via proton symport (periplasm)
   H+ [periplasm] + L-Phenylalanine [periplasm] ⇌ H+ [cytosol] + L-Phenylalanine [cytosol]
   Genes: WP_051595526.1

117. Phosphate transport in via three Na+ symporter (periplasm)
   3 Sodium [periplasm] + Phosphate [periplasm] → 3 Sodium [cytosol] + Phosphate [cytosol]
   Genes: WP_051595552.1

118. Inorganic diphosphatase (one proton translocation) (periplasm), EC 3.6.1.1
   H2O [cytosol] + Diphosphate [cytosol] → 2 Phosphate [cytosol] + H+ [periplasm]
   Genes: WP_038623245.1

119. H+/Propionate symporter (periplasm)
   H+ [periplasm] + Propionate (n-C3:0) [periplasm] → H+ [cytosol] + Propionate (n-C3:0) [cytosol]

120. L-Prolinylglycine (Pro-Gly) transport via ABC system (periplasm)
   ATP [cytosol] + H2O [cytosol] + L-Prolinylglycine [periplasm] → ADP [cytosol] + H+ [cytosol] + Phosphate [cytosol] + L-Prolinylglycine [cytosol]

121. L-proline reversible transport via proton symport (periplasm)
   H+ [periplasm] + L-Proline [periplasm] ⇌ H+ [cytosol] + L-Proline [cytosol]
   Genes: WP_038615872.1 or WP_038617518.1 or WP_038622751.1

122. Putrescine/ornithine antiporter (periplasm)
   Ornithine [cytosol] + Putrescine [periplasm] ⇌ Putrescine [cytosol] + Ornithine [periplasm]
   Genes: WP_038618593.1

123. Arginine/ornithine antiporter (periplasm)
   Ornithine [cytosol] + L-Arginine [periplasm] ⇌ L-Arginine [cytosol] + Ornithine [periplasm]

124. Arginine/agmatine antiport (periplasm)
   Agmatine [cytosol] + L-Arginine [periplasm] ⇌ L-Arginine [cytosol] + Agmatine [periplasm]
   Genes: WP_038624070.1

125. L-arginine transport out via proton antiport (cytoplasm to periplasm)
   L-Arginine [cytosol] + H+ [periplasm] → H+ [cytosol] + L-Arginine [periplasm]
   Genes: WP_038621046.1

126. Putrescine transport in via proton symport
   H+ [periplasm] + Putrescine [periplasm] → H+ [cytosol] + Putrescine [cytosol]
   Genes: WP_038618593.1

127. Pyridoxamine import
   Pyridoxamine [periplasm] → Pyridoxamine [cytosol]

128. Pyruvate reversible transport via proton symport (periplasm)
   H+ [periplasm] + Pyruvate [periplasm] ⇌ H+ [cytosol] + Pyruvate [cytosol]

129. Salmochelin S4 transport via ABC system periplasm
   ATP [cytosol] + H2O [cytosol] + Salmochelin-S4 [cytosol] → ADP [cytosol] + H+ [cytosol] + Phosphate [cytosol] + Salmochelin-S4 [periplasm]

130. Sulfite transport via ABC system (periplasm)
   ATP [cytosol] + H2O [cytosol] + Sulfite [periplasm] → ADP [cytosol] + H+ [cytosol] + Phosphate [cytosol] + Sulfite [cytosol]
   Genes: WP_038619134.1 and WP_038619137.1 and WP_038619147.1 and WP_051595408.1

131. Spermidine transport out via proton antiport (periplasm)
   Spermidine [cytosol] + H+ [periplasm] → H+ [cytosol] + Spermidine [periplasm]
   Genes: WP_038619471.1

132. D Tartrate facilitated transport periplasm
   D-tartrate [periplasm] ⇌ D-tartrate [cytosol]

133. Taurine transport via ABC system (periplasm), EC 3.6.3.36
   ATP [cytosol] + H2O [cytosol] + Taurine [periplasm] → ADP [cytosol] + H+ [cytosol] + Phosphate [cytosol] + Taurine [cytosol]

134. Thymidine transport in via proton symport (periplasm)
   H+ [periplasm] + Thymidine [periplasm] ⇌ H+ [cytosol] + Thymidine [cytosol]
   Genes: WP_081804234.1

135. Toluene transport via diffusion
   Toluene [periplasm] ⇌ Toluene [cytosol]

136. L-tyrosine reversible transport via proton symport (periplasm)
   H+ [periplasm] + L-Tyrosine [periplasm] ⇌ H+ [cytosol] + L-Tyrosine [cytosol]
   Genes: WP_051595526.1

137. Uridine transport in via proton symport (periplasm)
   H+ [periplasm] + Uridine [periplasm] ⇌ H+ [cytosol] + Uridine [cytosol]
   Genes: WP_081804234.1

138. L-valine reversible transport via proton symport (periplasm)
   H+ [periplasm] + L-Valine [periplasm] ⇌ H+ [cytosol] + L-Valine [cytosol]

139. Xanthosine transport via proton symport (periplasm)
   H+ [periplasm] + Xanthosine [periplasm] ⇌ H+ [cytosol] + Xanthosine [cytosol]
   Genes: WP_081804234.1

140. Arsenate reversible transport via symport (periplasm)
   H+ [periplasm] + Arsenate [periplasm] ⇌ Arsenate [cytosol] + H+ [cytosol]
   Genes: WP_038624533.1

141. Arsenate transporter via sodium antiport (periplasm)
   Arsenate [cytosol] + Sodium [periplasm] → Sodium [cytosol] + Arsenate [periplasm]
   Genes: WP_051595504.1

142. Indole transport via proton symport, irreversible (periplasm)
   H+ [cytosol] + Indole [cytosol] → H+ [periplasm] + Indole [periplasm]
   Genes: WP_038616547.1 or (WP_038616545.1 and WP_038621976.1) or (WP_038616545.1 and WP_038621976.1 and WP_038623222.1)

143. Indole transport via proton symport, reversible (periplasm)
   H+ [periplasm] + Indole [periplasm] ⇌ H+ [cytosol] + Indole [cytosol]

144. Melibiose transport in via symport (periplasm)
   H+ [periplasm] + Melibiose [periplasm] → H+ [cytosol] + Melibiose [cytosol]

145. Melibiose transport in via antiport (periplasm)
   Melibiose [cytosol] + H+ [periplasm] → H+ [cytosol] + Melibiose [periplasm]
   Genes: WP_081804466.1

146. L-threonine efflux transport via proton antiport (periplasm)
   L-Threonine [cytosol] + H+ [periplasm] → H+ [cytosol] + L-Threonine [periplasm]
   Genes: WP_038622007.1 or WP_051595152.1

147. L-threonine reversible transport via proton symport (periplasm)
   H+ [periplasm] + L-Threonine [periplasm] ⇌ H+ [cytosol] + L-Threonine [cytosol]